Peptidoglycan recycling in Avibacterium avium

Class: Cell wall biogenesis. Proteins placed by automatic annotation (unreviewed entries).

Member: N-acetylglucosamine kinase (EC 2.7.1.59). Genes: nagK (NCTC11297_01800, A0A379ATM0)
  N-acetyl-D-glucosamine + ATP = N-acetyl-D-glucosamine 6-phosphate + ADP + H(+) [RHEA:17417]
Member: anhydro-N-acetylmuramic acid kinase (EC 2.7.1.170). Genes: anmK (NCTC11297_00394, A0A379AQQ7)
  1,6-anhydro-N-acetyl-beta-muramate + ATP + H2O = N-acetyl-D-muramate 6-phosphate + ADP + H(+) [RHEA:24952]
Member: N-acetylmuramic acid 6-phosphate etherase (EC 4.2.1.126). Genes: murQ (NCTC11297_00392, A0A379APZ8)
  N-acetyl-D-muramate 6-phosphate + H2O = N-acetyl-D-glucosamine 6-phosphate + (R)-lactate [RHEA:26410]
Member: UDP-N-acetylmuramate L-alanyl-gamma-D-glutamyl-meso-2,6-diaminoheptanedioate ligase (EC 6.3.2.45). Genes: mpl (NCTC11297_01057, A0A379ASE8)
  UDP-N-acetyl-alpha-D-muramate + L-alanyl-gamma-D-glutamyl-meso-2,6-diaminopimelate + ATP = UDP-N-acetyl-alpha-D-muramoyl-L-alanyl-gamma-D-glutamyl-meso-2,6-diaminopimelate + ADP + phosphate + H(+) [RHEA:29563]
Other members. Genes: nagZ (NCTC11297_01203, A0A379ARG7)
